Organism: Mytilus galloprovincialis. Proteins placed by automatic annotation (unreviewed entries).

Member. Genes: MGAL_10B033596 (A0A8B6CNJ1), MGAL_10B018560 (A0A8B6CTI9)
  sphinganine + octadecanoyl-CoA = N-(octadecanoyl)-sphinganine + CoA + H(+) [RHEA:36547]
Member. Genes: MGAL_10B068548 (A0A8B6EAR5)
  N-(9Z-octadecenoyl)-sphing-4-enine + UDP-alpha-D-xylose = beta-D-xylosyl-(1<->1')-N-(9Z-octadecenoyl)-sphing-4-enine + UDP + H(+) [RHEA:70247]
  UDP-alpha-D-xylose + an N-acylsphing-4-enine = a beta-D-xylosyl-(1<->1')-N-acylsphing-4-enine + UDP + H(+) [RHEA:70243]
Other members. Genes: MGAL_10B040812 (A0A8B6CER1), MGAL_10B057751 (A0A8B6CFD8), MGAL_10B030360 (A0A8B6CNG8), MGAL_10B063807 (A0A8B6CWH5), MGAL_10B063193 (A0A8B6FHA3), MGAL_10B044558 (A0A8B6G6D1), MGAL_10B012101 (A0A8B6GCQ8)

Pathway: sphingolipid metabolism (lipid metabolism) in Mytilus galloprovincialis.
